A KEGG organism pathway
Organism: Oceanithermus profundus (Prokaryotes > Bacteria > Deinococcota > Oceanithermus)
Derived from the reference map by orthology, which does not show that the pathway is active here.

[Reaction sequence 1 (genes listed for only part of it)]
(1) L-Glutamate => L-Glutamyl-tRNA(Glu). tRNA(Glu) + L-Glutamate + ATP <=> L-Glutamyl-tRNA(Glu) + Diphosphate + AMP (R05578, EC 6.1.1.17). Catalysed by glutamyl-tRNA synthetase: Ocepr_0759.
(2) L-Glutamyl-tRNA(Glu) => (S)-4-Amino-5-oxopentanoate. L-Glutamyl-tRNA(Glu) + NADPH + H+ <=> (S)-4-Amino-5-oxopentanoate + tRNA(Glu) + NADP+ (R04109, EC 1.2.1.70). Catalysed by glutamyl-tRNA reductase: Ocepr_1588.
(3) (S)-4-Amino-5-oxopentanoate => 5-Aminolevulinate. 5-Aminolevulinate <=> (S)-4-Amino-5-oxopentanoate (R02272, EC 5.4.3.8). Catalysed by glutamate-1-semialdehyde 2,1-aminomutase: Ocepr_0939.
(4) 5-Aminolevulinate => Porphobilinogen. 2 5-Aminolevulinate <=> Porphobilinogen + 2 H2O (R00036, EC 4.2.1.24). Catalysed by porphobilinogen synthase: Ocepr_1377.
(5) Porphobilinogen => Hydroxymethylbilane. 4 Porphobilinogen + H2O <=> Hydroxymethylbilane + 4 Ammonia (R00084, EC 2.5.1.61). Catalysed by hydroxymethylbilane synthase: Ocepr_1876.
(6) Hydroxymethylbilane => Uroporphyrinogen III. Hydroxymethylbilane <=> Uroporphyrinogen III + H2O (R03165, EC 4.2.1.75). Catalysed by uroporphyrinogen-III synthase: Ocepr_1589.
(7) Uroporphyrinogen III => Coproporphyrinogen III. Uroporphyrinogen III <=> Coproporphyrinogen III + 4 CO2 (R03197, EC 4.1.1.37). Catalysed by uroporphyrinogen decarboxylase: Ocepr_1051.
(8) Coproporphyrinogen III => Protoporphyrinogen IX. Reaction R03220 or R06895. No gene is listed for this step.
(9) Protoporphyrinogen IX => Protoporphyrin. Protoporphyrinogen IX + 3 Oxygen <=> Protoporphyrin + 3 Hydrogen peroxide (R03222, EC 1.3.3.4). Catalysed by protoporphyrinogen/coproporphyrinogen III oxidase: Ocepr_1049.
(10) Protoporphyrin => Heme. Protoporphyrin + Fe2+ <=> Heme + 2 H+ (R00310, EC 4.98.1.1). Catalysed by protoporphyrin/coproporphyrin ferrochelatase: Ocepr_1050.

[Reaction sequence 2 (genes listed for only part of it)]
(1) L-Glutamyl-tRNA(Glu) => (S)-4-Amino-5-oxopentanoate. Reaction R04109 (Ocepr_1588), as in step 2 of reaction sequence 1.
(2) (S)-4-Amino-5-oxopentanoate => 5-Aminolevulinate. Reaction R02272 (Ocepr_0939), as in step 3 of reaction sequence 1.
(3) 5-Aminolevulinate => Porphobilinogen. Reaction R00036 (Ocepr_1377), as in step 4 of reaction sequence 1.
(4) Porphobilinogen => Hydroxymethylbilane. Reaction R00084 (Ocepr_1876), as in step 5 of reaction sequence 1.
(5) Hydroxymethylbilane => Uroporphyrinogen III. Reaction R03165 (Ocepr_1589), as in step 6 of reaction sequence 1.
(6) Uroporphyrinogen III => Coproporphyrinogen III. Reaction R03197 (Ocepr_1051), as in step 7 of reaction sequence 1.
(7) Coproporphyrinogen III => Coproporphyrin III. Coproporphyrinogen III + 3 Oxygen <=> Coproporphyrin III + 3 Hydrogen peroxide (R04178, EC 1.3.3.15). Catalysed by protoporphyrinogen/coproporphyrinogen III oxidase: Ocepr_1049.
(8) Coproporphyrin III => Fe-coproporphyrin III. Fe-coproporphyrin III + 2 H+ <=> Coproporphyrin III + Fe2+ (R11329, EC 4.99.1.9). Catalysed by protoporphyrin/coproporphyrin ferrochelatase: Ocepr_1050.
(9) Fe-coproporphyrin III => Heme. Reaction R11522. No gene is listed for this step.

[Reaction sequence 3 (genes listed for only part of it)]
(1) Cob(II)yrinate a,c diamide => Adenosyl cobyrinate a,c diamide. 2 ATP + 2 Cob(II)yrinate a,c diamide + [Reduced NADPH---hemoprotein reductase] <=> 2 Triphosphate + 2 Adenosyl cobyrinate a,c diamide + [Oxidized NADPH---hemoprotein reductase] (R12184, EC 2.5.1.17). Catalysed by cob(I)alamin adenosyltransferase: Ocepr_1529; cob(I)alamin adenosyltransferase: Ocepr_0397.
(2) Adenosyl cobyrinate a,c diamide => Adenosyl cobyrinate hexaamide. Adenosyl cobyrinate a,c diamide + 4 L-Glutamine + 4 ATP + 4 H2O <=> Adenosyl cobyrinate hexaamide + 4 L-Glutamate + 4 Orthophosphate + 4 ADP (R05225, EC 6.3.5.10). Catalysed by adenosylcobyric acid synthase: Ocepr_0404.
(3) Adenosyl cobyrinate hexaamide => Adenosyl cobinamide. ATP + Adenosyl cobyrinate hexaamide + (R)-1-Aminopropan-2-ol <=> ADP + Orthophosphate + Adenosyl cobinamide (R07302, EC 6.3.1.10). Catalysed by adenosylcobinamide-phosphate synthase: Ocepr_0400.
(4) Adenosyl cobinamide => Adenosyl cobinamide phosphate. Reaction R05221 or R06558. No gene is listed for this step.
  Alternative to steps 3-4: Adenosyl cobyrinate hexaamide => Adenosyl cobinamide phosphate. Adenosyl cobyrinate hexaamide + D-1-Aminopropan-2-ol O-phosphate + ATP <=> Adenosyl cobinamide phosphate + ADP + Orthophosphate (R06529, EC 6.3.1.10). Catalysed by adenosylcobinamide-phosphate synthase: Ocepr_0400.
(5) Adenosyl cobinamide phosphate => Adenosine-GDP-cobinamide. Reaction R05222. No gene is listed for this step.
(6) New starting compound: Dimethylbenzimidazole => N1-(5-Phospho-alpha-D-ribosyl)-5,6-dimethylbenzimidazole. Nicotinate D-ribonucleotide + Dimethylbenzimidazole <=> Nicotinate + N1-(5-Phospho-alpha-D-ribosyl)-5,6-dimethylbenzimidazole + H+ (R04148, EC 2.4.2.21). Catalysed by nicotinate-nucleotide--dimethylbenzimidazole phosphoribosyltransferase: Ocepr_0416.
(7) N1-(5-Phospho-alpha-D-ribosyl)-5,6-dimethylbenzimidazole => alpha-Ribazole. Reaction R04594. No gene is listed for this step.
(8) Adenosine-GDP-cobinamide + alpha-Ribazole => Cobamide coenzyme. Cobamide coenzyme + GMP <=> Adenosine-GDP-cobinamide + alpha-Ribazole (R05223, EC 2.7.8.26). Catalysed by adenosylcobinamide-GDP ribazoletransferase: Ocepr_0417.

[Further reactions]
  Cobyrinate => Cob(II)yrinate a,c diamide. Cobyrinate + 2 L-Glutamine + 2 ATP + 2 H2O <=> Cob(II)yrinate a,c diamide + 2 L-Glutamate + 2 ADP + 2 Orthophosphate (R05815, EC 6.3.5.11). Catalysed by cobyrinic acid a,c-diamide synthase: hydrogenobyrinic acid a (Ocepr_0399).
  Hydrogenobyrinate => Hydrogenobyrinate a,c diamide. Hydrogenobyrinate + 2 L-Glutamine + 2 ATP + 2 H2O <=> Hydrogenobyrinate a,c diamide + 2 Orthophosphate + 2 L-Glutamate + 2 ADP (R05224, EC 6.3.5.9). Catalysed by cobyrinic acid a,c-diamide synthase: hydrogenobyrinic acid a.
  Fe-coproporphyrin III => Heme. Fe-coproporphyrin III + 2 S-Adenosyl-L-methionine <=> Heme + 2 CO2 + 2 5'-Deoxyadenosine + 2 L-Methionine (R12002, EC 1.3.98.6). Catalysed by AdoMet-dependent heme synthase: Ocepr_1451.
  Cob(I)yrinate a,c diamide => Adenosyl cobyrinate a,c diamide. Cob(I)yrinate a,c diamide + ATP <=> Adenosyl cobyrinate a,c diamide + Triphosphate (R05220, EC 2.5.1.17). Catalysed by cob(I)alamin adenosyltransferase: Ocepr_1529; cob(I)alamin adenosyltransferase: Ocepr_0397.
  Uroporphyrinogen I => Coproporphyrinogen I. Uroporphyrinogen I <=> Coproporphyrinogen I + 4 CO2 (R04972, EC 4.1.1.37). Catalysed by uroporphyrinogen decarboxylase: Ocepr_1051.
  Protoporphyrin => Magnesium protoporphyrin. ATP + Protoporphyrin + Magnesium cation + H2O <=> ADP + Orthophosphate + Magnesium protoporphyrin + 2 H+ (R03877, EC 6.6.1.1). Catalysed by magnesium chelatase subunit I: Ocepr_0185.
  Fe2+ => Fe3+. Oxygen + 4 Fe2+ + 4 H+ <=> 4 Fe3+ + 2 H2O (R00078, EC 1.16.3.1). Catalysed by bacterioferritin: Ocepr_1949; bacterioferritin B: Ocepr_1968.
  Heme => Heme O. Heme + H2O + trans,trans-Farnesyl diphosphate <=> Heme O + Diphosphate (R07411, EC 2.5.1.141). Catalysed by heme o synthase: Ocepr_0494.
  Cob(I)alamin => Cobamide coenzyme. ATP + Cob(I)alamin <=> Triphosphate + Cobamide coenzyme (R01492, EC 2.5.1.17). Catalysed by cob(I)alamin adenosyltransferase: Ocepr_1529; cob(I)alamin adenosyltransferase: Ocepr_0397.
  Cobinamide => Adenosyl cobinamide. ATP + Cobinamide <=> Triphosphate + Adenosyl cobinamide (R07268, EC 2.5.1.17). Catalysed by cob(I)alamin adenosyltransferase: Ocepr_1529; cob(I)alamin adenosyltransferase: Ocepr_0397.

The pathway described above: Porphyrin metabolism - Oceanithermus profundus
KEGG pathway opr00860
Class: Metabolism > Metabolism of cofactors and vitamins
